L-serine biosynthesis in Etheostoma spectabile

Class: Amino-acid biosynthesis. Proteins placed by automatic annotation (unreviewed entries).

Sub-pathway: L-serine from 3-phospho-D-glycerate
Step 1 of 3: phosphoglycerate dehydrogenase (EC 1.1.1.95). Genes: FQN60_001358 (A0A5J5D463)
  (2R)-3-phosphoglycerate + NAD(+) = 3-phosphooxypyruvate + NADH + H(+) [RHEA:12641]
Step 2 of 3: phosphoserine transaminase (EC 2.6.1.52). Genes: FQN60_018076 (A0A5J5DH68)
  O-phospho-L-serine + 2-oxoglutarate = 3-phosphooxypyruvate + L-glutamate [RHEA:14329]
  4-(phosphooxy)-L-threonine + 2-oxoglutarate = (R)-3-hydroxy-2-oxo-4-phosphooxybutanoate + L-glutamate [RHEA:16573]
